Hydrogen sulfide biosynthesis in Penicillium expansum

Class: Sulfur metabolism. Proteins placed by automatic annotation (unreviewed entries).

Sub-pathway: sulfite from sulfate
Step 1 of 3: sulfate adenylyltransferase (EC 2.7.7.4); adenylyl-sulfate kinase (EC 2.7.1.25). Genes: MET3 (PEX2_019790, A0A0A2JZB1)
  sulfate + ATP + H(+) = adenosine 5'-phosphosulfate + diphosphate [RHEA:18133]
  adenosine 5'-phosphosulfate + ATP = 3'-phosphoadenylyl sulfate + ADP + H(+) [RHEA:24152]
Step 2 of 3: adenylyl-sulfate kinase (EC 2.7.1.25). Genes: PEX2_101240 (A0A0A2JZK3)
  adenosine 5'-phosphosulfate + ATP = 3'-phosphoadenylyl sulfate + ADP + H(+) [RHEA:24152]
